A KEGG organism pathway
Organism: Malus domestica (apple) (Eukaryotes > Plants > Eudicots > Rose family)
The steps and any description are KEGG's general ones. This genome's genes are matched to them by orthology.

Genes:
103406063: DNA replication licensing factor MCM7-like [K02210; EC 5.6.2.3]
103408168: DNA replication licensing factor MCM7 [K02210; EC 5.6.2.3]
103449277: LOW QUALITY PROTEIN: DNA replication licensing factor MCM7 [K02210; EC 5.6.2.3]
103401388: DNA polymerase alpha subunit A [K02320; EC 2.7.7.7]
103438276: DNA polymerase epsilon subunit 2 [K02325; EC 2.7.7.7]
103453357: DNA polymerase epsilon subunit 3 [K02326; EC 2.7.7.7]
103428006: DNA polymerase delta subunit 1 [K02327; EC 2.7.7.7]
103454327: DNA polymerase delta small subunit isoform X1 [K02328]
103430112: DNA polymerase I [K02335; EC 2.7.7.7]
103434984: DNA replication licensing factor MCM3 isoform X2 [K02541; EC 5.6.2.3]
103445965: DNA replication licensing factor MCM6 [K02542; EC 5.6.2.3]
103452171: DNA primase large subunit [K02685]
103437953: single-stranded DNA-binding protein, mitochondrial [K03111]
114820845: single-stranded DNA-binding protein, mitochondrial-like [K03111]
103448783: uncharacterized protein LOC103448783 [K03504]
114826196: DNA polymerase delta subunit 4 [K03505]
103427661: flap endonuclease 1 isoform X1 [K04799; EC 3.1.-.-]
103418083: replication protein A 70 kDa DNA-binding subunit A-like [K07466]
103436779: replication protein A 70 kDa DNA-binding subunit E [K07466]
103424257: replication protein A 14 kDa subunit B isoform X1 [K10740]
103438958: DNA replication ATP-dependent helicase/nuclease Dna2 [K10742; EC 5.6.2.3, 3.1.-.-]
103410518: ribonuclease H2 subunit A-like [K10743; EC 3.1.26.4]
103408270: replication factor C subunit 2 [K10755]

This pathway is DNA replication - Malus domestica (apple).
KEGG pathway mdm03030
Class: Genetic Information Processing > Replication and repair
